A KEGG organism pathway
Organism: Actibacterium sp. EMB200-NS6 (Prokaryotes > Bacteria > Alphaproteobacteria > Actibacterium)
Genes are placed on KEGG's reference pathway by orthology. The organism may not use every step.
Only part of this genome's gene assignments is listed here.

[Interactions and regulation (reference wiring, genes placed by orthology)]
- D-Mannose is linked to TQ29_01780 [manXa] (relation type not given).
- TQ29_01780 [manXa] is linked to D-Mannose 6-phosphate (relation type not given).

[Genes]
- TQ29_01780: PTS fructose transporter subunit IIA [K02793; EC 2.7.1.191]
- TQ29_05545: peptidase [K08484; EC 2.7.3.9]

The pathway described above: Phosphotransferase system (PTS) - Actibacterium sp. EMB200-NS6
KEGG pathway con02060
Class: Environmental Information Processing > Membrane transport
